MapMan bin: Phytohormone action > cytokinin
Species: Brassica oleracea
Database: MapMan bin assignment (PLAZA 5.0)
Identifier: 11.4
Parent bin: Phytohormone action
Child terms with annotated genes: Phytohormone action > cytokinin > biosynthesis (28); Phytohormone action > cytokinin > perception and signal transduction (51); Phytohormone action > cytokinin > conjugation and degradation (11); Phytohormone action > cytokinin > transport (4)

Phytohormone action > cytokinin > biosynthesis (28):
- BolC1t00361H
- BolC1t03962H
- BolC1t04456H
- BolC2t06091H
- BolC2t06232H
- BolC2t06495H
- BolC2t06930H
- BolC2t08560H
- BolC3t14729H
- BolC3t14805H
- BolC3t17310H
- BolC3t20797H
- BolC4t22673H
- BolC4t23826H
- BolC4t24543H
- BolC4t25486H
- BolC4t27265H
- BolC4t27984H
- BolC4t28075H
- BolC6t37312H
- BolC6t38863H
- BolC7t41855H
- BolC8t50482H
- BolC8t51361H
- BolC9t53580H
- BolC9t58613H
- BolC9t59319H
- BolC9t59796H

Phytohormone action > cytokinin > perception and signal transduction (51):
BolC8t50851H, BolC8t49938H, BolC3t17126H, BolC2t06264H, BolC5t28971H, BolC7t44345H, BolC6t39194H, BolC6t39927H, BolC3t15093H, BolC3t17104H, BolC4t25095H, BolC5t30445H, BolC8t51323H, BolC7t46347H, BolC4t25194H, BolC8t52423H, BolC7t42295H, BolC8t48320H, BolC8t47246H, BolC4t27054H, BolC9t55133H, BolC1t02634H, BolC8t50791H, BolC9t53356H, BolC6t38944H,
BolC8t49006H, BolC7t45288H, BolC3t18636H, BolC1t00693H, BolC7t43785H, BolC3t15140H, BolC4t26152H, BolC4t21906H, BolC4t25926H, BolC5t33699H, BolC1t04704H, BolC1t04222H, BolC8t49538H, BolC9t59677H, BolC2t07473H, BolC5t29611H, BolC4t28392H, BolC3t18945H, BolC5t32224H, BolC6t38424H, BolC3t17805H, BolC2t11070H, BolC5t33762H, BolC6t37569H, BolC6t38060H,
BolC1t03169H

Phytohormone action > cytokinin > conjugation and degradation (11):
- BolC2t07602H
- BolC4t28407H
- BolC7t46180H
- BolC4t21917H
- BolC8t51379H
- BolC6t39981H
- BolC7t40655H
- BolC9t54367H
- BolC9t57707H
- BolC2t07118H
- BolC9t58344H

Phytohormone action > cytokinin > transport (4):
- BolC2t11307H
- BolC5t31820H
- BolC5t32711H
- BolC7t43976H
